Pathway: Glyoxylate and dicarboxylate metabolism - Corynebacterium halotolerans
KEGG pathway chn00630
Organism: Corynebacterium halotolerans (Prokaryotes > Bacteria > Actinomycetota > Corynebacterium)
The steps and any description are KEGG's general ones. This genome's genes are matched to them by orthology.
Class: Metabolism > Carbohydrate metabolism

[Glyoxylate cycle (module M00012, complete in this genome)]
(1) Acetyl-CoA + Oxaloacetate <=> Citrate. Citrate + CoA <=> Acetyl-CoA + H2O + Oxaloacetate (R00351, EC 2.3.3.1, 2.3.3.5). Catalysed by citrate synthase: gltA (A605_04110); 2-methylcitrate synthase: A605_03265.
(2) Citrate <=> cis-Aconitate. Citrate <=> cis-Aconitate + H2O (R01325, EC 4.2.1.3). Catalysed by aconitate hydratase A / 2-methylisocitrate dehydratase: A605_07515.
(3) cis-Aconitate <=> Isocitrate. Isocitrate <=> cis-Aconitate + H2O (R01900, EC 4.2.1.3). Catalysed by aconitate hydratase A / 2-methylisocitrate dehydratase: A605_07515.
(4) Isocitrate => Glyoxylate. Isocitrate <=> Succinate + Glyoxylate (R00479, EC 4.1.3.1). Catalysed by isocitrate/methylisocitrate lyase: A605_04580.
(5) Acetyl-CoA + Glyoxylate <=> (S)-Malate. (S)-Malate + CoA <=> Acetyl-CoA + H2O + Glyoxylate (R00472, EC 2.3.3.9). Catalysed by malate synthase: A605_04575.
(6) (S)-Malate <=> Oxaloacetate. (S)-Malate + NAD+ <=> Oxaloacetate + NADH + H+ (R00342, EC 1.1.1.37). Catalysed by malate dehydrogenase: A605_11020.

[Further reactions]
Acetyl-CoA => Acetoacetyl-CoA. 2 Acetyl-CoA <=> CoA + Acetoacetyl-CoA (R00238, EC 2.3.1.9). Catalysed by acetyl-CoA C-acetyltransferase: A605_11050.
Propanoyl-CoA => (S)-Methylmalonyl-CoA. ATP + Propanoyl-CoA + HCO3- <=> ADP + Orthophosphate + (S)-Methylmalonyl-CoA (R01859, EC 6.4.1.3). Catalysed by acetyl-CoA/propionyl-CoA/long-chain acyl-CoA carboxylase, biotin carboxylase, biotin carboxyl carrier protein: A605_03375, A605_04620; propionyl-CoA/long-chain acyl-CoA carboxylase carboxyl transferase subunit: A605_03415, A605_03420; acyl-CoA carboxylase epsilon subunit: A605_03410.
2-Phosphoglycolate => Glycolate. 2-Phosphoglycolate + H2O <=> Glycolate + Orthophosphate (R01334, EC 3.1.3.18). Catalysed by phosphoglycolate phosphatase: A605_09985.
Hydrogen peroxide => Oxygen. 2 Hydrogen peroxide <=> Oxygen + 2 H2O (R00009, EC 1.11.1.6). Catalysed by catalase: A605_01455, A605_01595, A605_05250.
Glycine => L-Serine. 5,10-Methylenetetrahydrofolate + Glycine + H2O <=> Tetrahydrofolate + L-Serine (R00945, EC 2.1.2.1). Catalysed by glycine hydroxymethyltransferase: A605_04955.
Hydroxypyruvate => D-Glycerate. D-Glycerate + NAD+ <=> Hydroxypyruvate + NADH + H+ (R01388, EC 1.1.1.26). Catalysed by glyoxylate reductase: A605_00745.
Glycine => Ammonia. Glycine + Tetrahydrofolate + NAD+ <=> 5,10-Methylenetetrahydrofolate + Ammonia + CO2 + NADH + H+ (R01221, EC 1.4.1.27). Catalysed by glycine cleavage system P protein (glycine dehydrogenase): A605_09675; dihydrolipoyl dehydrogenase: A605_01885; glycine cleavage system T protein (aminomethyltransferase): A605_09680; glycine cleavage system H protein: A605_09685.
Formate <=> CO2. Formate + NAD+ <=> H+ + CO2 + NADH (R00519, EC 1.17.1.9). Catalysed by formate dehydrogenase major subunit: A605_05315, A605_05320; formate dehydrogenase iron-sulfur subunit: A605_05325.
2-Oxoglutarate + Glyoxylate => 2-Hydroxy-3-oxoadipate. 2-Hydroxy-3-oxoadipate + CO2 <=> 2-Oxoglutarate + Glyoxylate (R00474, EC 2.2.1.5). Catalysed by multifunctional 2-oxoglutarate metabolism enzyme: kgd (A605_05715).
Glycolate <=> Glyoxylate. Glycolate + NAD+ <=> Glyoxylate + NADH + H+ (R00717, EC 1.1.1.26). Catalysed by glyoxylate reductase: A605_00745.
L-Glutamate => L-Glutamine. ATP + L-Glutamate + Ammonia <=> ADP + Orthophosphate + L-Glutamine (R00253, EC 6.3.1.2). Catalysed by glutamine synthetase: A605_09710, A605_09815, A605_09925.
D-Glycerate => 2-Phospho-D-glycerate. D-Glycerate + ATP <=> 2-Phospho-D-glycerate + ADP (R08572, EC 2.7.1.165). Catalysed by glycerate 2-kinase: A605_00740, A605_09110.
N-Formylderivatives => Formate. Formamide + H2O <=> Formate + Ammonia (R00524, EC 3.5.1.49). Catalysed by formamidase: A605_07775.
meso-Tartaric acid <=> 2-Hydroxy-3-oxosuccinate. meso-Tartaric acid + NAD+ <=> 2-Hydroxy-3-oxosuccinate + NADH + H+ (R02545, EC 1.1.1.93). Catalysed by tartrate dehydrogenase/decarboxylase / D-malate dehydrogenase: A605_00770.
(R,R)-Tartaric acid <=> 2-Hydroxy-3-oxosuccinate. (R,R)-Tartaric acid + NAD+ <=> 2-Hydroxy-3-oxosuccinate + NADH + H+ (R06180, EC 1.1.1.93). Catalysed by tartrate dehydrogenase/decarboxylase / D-malate dehydrogenase: A605_00770.

[Modules complete in this genome]
Glyoxylate cycle (M00012)
Glycine cleavage system (M00621)
